414765.3 (emmamglass/ProbioticsAndWomensHealth): Lipopolysaccharide biosynthesis
Organism: Vibrio cidicii
21 reactions and 26 genes.
The model file names no subsystems; reactions are grouped by the subsystem or pathway that their identifiers have in BiGG, VMH, KEGG or MetaCyc, so a group may be only a fragment of its pathway.
The model names genes by KEGG entries, such as hsi:BOX17_01780. These are probably homologs, not this organism's own genes.

reaction | equation | compartment | EC | gene rule | PMID
sedoheptulose 7-phosphate isomerase | Sedoheptulose7-phosphate ⇌ D-Glycero-D-manno-heptose7-phosphate | cytosol | 5.3.1.28 | hsi:BOX17_01780 or vvu:VV1_1897 | -
D-glycero-D-manno-heptose 7-phosphate kinase | ATP + D-Glycero-D-manno-heptose7-phosphate ⇌ D-Glycero-D-manno-heptose1-7-bisphosphate + ADP + H+ | cytosol | 2.7.1.167 | vvu:VV1_0613 | -
D-Glycero-Beta-D-Manno-Heptose 1,7-Bisphosphate 7-Phosphohydrolase | H2O + D-Glycero-D-manno-heptose1-7-bisphosphate ⇌ Phosphate + D-Glycero-D-manno-heptose1-phosphate | cytosol | 3.1.3.82 | vvu:VV1_0291 | -
D-glycero-D-manno-hepose 1-phosphate adenyltransferase | D-Glycero-D-manno-heptose1-phosphate + ATP → ADP-D-glycero-D-manno-heptose + PPi | cytosol | 2.7.7.70 | vvu:VV1_0613 | -
ADP-D-glycero-D-manno-heptose 6-epimerase | ADP-D-glycero-D-manno-heptose ⇌ ADP-L-glycero-D-manno-heptose | cytosol | 5.1.3.20 | vvu:VV1_0796 or vvl:VV93_v1c03130 | -
D-glycero-alpha-D-manno-heptose 7-phosphate aldose-ketose-isomerase | Sedoheptulose7-phosphate ⇌ (5R)-5-[(1R)-1-hydroxy-2-(phosphonatooxy)ethyl]-alpha-D-lyxopyranose | cytosol | 5.3.1.28 | hsi:BOX17_01780 or vvu:VV1_1897 | -
2-Dehydro-3-deoxy-D-octonate-8-phosphate | H2O + Phosphoenolpyruvate + D-Arabinose5-phosphate → 3-Deoxy-D-manno-octulosonate8-phosphate + Phosphate | cytosol | 2.5.1.55, 4.1.2.16 | vvm:VVMO6_02289 | -
3-Deoxy-Manno-Octulosonate-8-Phosphatase | H2O + 3-Deoxy-D-manno-octulosonate8-phosphate → Phosphate + KDO | cytosol | 3.1.3.45 | vvy:VV0452 | -
CTP:3-deoxy-D-manno-octulosonate cytidylyltransferase | CTP + KDO → CMP-KDO + PPi + H+ | cytosol | 2.7.7.38 | vvy:VV2353 or lyj:FKV23_08795 | -
Cmp-3-Deoxy-D-Manno-Oct-2-Ulosonate:(Kdo)-Lipid Iva 3-Deoxy-D-Manno-Oct-2-Ulosonate Transferase | CMP-KDO + KDO-lipid IV(A) ⇌ kdo2-lipid iva + CMP + H+ | cytosol | 2.4.99.13 | vvl:VV93_v1c03100 or hhl:Halha_2401 or hor:Hore_18890 | -
LAUROYLACYLTRAN-RXN | kdo2-lipid iva + Dodecanoyl-ACP ⇌ Lauroyl-KDO2-lipid IV(A) + ACP | cytosol | 2.3.1.-, 2.3.1.241 | vvy:VV0281 | -
Endotoxin Synthesis (myristoyl transferase) | kdo2-lipid a + ACP ⇌ Lauroyl-KDO2-lipid IV(A) + Myristoyl-ACP | cytosol | 2.3.1.- | btrh:F543_17070 or vvy:VV0326 | -
(3R)-3-Hydroxymyristoyl-[Acyl-Carrier Protein]:Udp-3-O-[(3R)-3-Hydroxymyristoyl]-Alpha-D-Glucosamine N-Acetyltransferase | UDP-2,3-bis(3-hydroxytetradecanoyl)glucosamine + ACP ⇌ UDP-3-O-(beta-hydroxymyristoyl)-D-glucosamine + HMA | cytosol | 2.3.1.191 | vna:PN96_02310 or van:VAA_01039 | -
LpxC deacetylase | H2O + UDP-3-O-(beta-hydroxymyristoyl)-N-acetylglucosamine ⇌ Acetate + UDP-3-O-(beta-hydroxymyristoyl)-D-glucosamine | cytosol | 3.5.1.108 | vro:BSZ04_21160 | -
(R)-3-Hydroxytetradecanoly-[Acyl-Carrier-Protein]:Udp-N-Acetyl-Glucosamine 3-O-(3-Hydroxytetradecanoyl)Transferase | UDP-N-acetylglucosamine + H+ + HMA ⇌ UDP-3-O-(beta-hydroxymyristoyl)-N-acetylglucosamine + ACP | cytosol | 2.3.1.129 | vvm:VVMO6_00758 | -
Cmp-3-Deoxy-D-Manno-Oct-2-Ulosonate:Lipid Iva 3-Deoxy-D-Manno-Oct-2-Ulosonate Transferase | Lipid IV(A) + CMP-KDO ⇌ KDO-lipid IV(A) + CMP + H+ | cytosol | 2.4.99.12 | vvl:VV93_v1c03100 or hhl:Halha_2401 or hor:Hore_18890 | -
Atp:(Kdo)-Lipid Iva 3-Deoxy-Alpha-D-Manno-Oct-2-Ulopyranose 4-Phosphotransferase | KDO-lipid IV(A) + ATP ⇌ 4-O-Phospho-alpha-Kdo-(2->6)-lipid IVA + ADP + H+ | cytosol | 2.7.1.166 | vvl:VV93_v1c02880 | -
D-Glycero-Alpha-D-Manno-Heptose 1,7-Bisphosphate 7-Phosphohydrolase | (5R)-5-[(1R)-1-hydroxy-2-(phosphonatooxy)ethyl]-1-O-phosphonato-alpha-D-lyxopyranose + H2O ⇌ 1-O-phosphonato-D-glycero-alpha-D-manno-heptopyranose + Phosphate | cytosol | 3.1.3.83 | vvu:VV1_0291 | -
Udp-2,3-Diacylglucosamine Pyrophosphatase | H2O + UDP-2,3-bis(3-hydroxytetradecanoyl)glucosamine → 2 H+ + UMP + Lipid X | cytosol | 3.6.1.54 | vna:PN96_07750 | -
Udp-2,3-Bis(3-Hydroxytetradecanoyl)Glucosamine:2,3-Bis-(3-Hydroxytetradecanoyl)-Alpha-D-Glucosaminyl-1-Phosphate 2,3-Bis(3-Hydroxytetradecanoyl)-Glucosaminyltransferase | UDP-2,3-bis(3-hydroxytetradecanoyl)glucosamine + Lipid X ⇌ Lipid A disaccharide + UDP | cytosol | 2.4.1.182 | vpa:VP2305 | -
Lipid-A 4'-Kinase | ATP + Lipid A disaccharide ⇌ ADP + H+ + Lipid IV(A) | cytosol | 2.7.1.130 | paeu:BN889_03330 or vvu:VV1_2086 or net:Neut_2110 | -

Genes: btrh:F543_17070, vvy:VV0326, hsi:BOX17_01780, vvu:VV1_1897, vvy:VV2353, lyj:FKV23_08795, vpa:VP2305, vna:PN96_02310, van:VAA_01039, vvu:VV1_0613, vvu:VV1_0796, vvl:VV93_v1c03130, vvm:VVMO6_02289, vvl:VV93_v1c02880, vvl:VV93_v1c03100, hhl:Halha_2401, hor:Hore_18890, vvy:VV0281, paeu:BN889_03330, vvu:VV1_2086, net:Neut_2110, vvu:VV1_0291, vvy:VV0452, vna:PN96_07750, vvm:VVMO6_00758, vro:BSZ04_21160